TCA cycle in Chelativorans AA-79

Genome GCF_029457495.1 (Alphaproteobacteria); 14 of 16 orthologous groups present.

- GltA, Citrate synthase (COG0372; EC 2.3.3.16): PVE73_RS13430 (WP_277362733.1, 429 aa), PVE73_RS22185 (WP_277364328.1, 397 aa), PVE73_RS22190 (WP_277364329.1, 358 aa)
- AcnA, Aconitase A (COG1048; EC 4.2.1.3): PVE73_RS02515 (WP_277365431.1, 896 aa)
- Icd, Isocitrate dehydrogenase (COG0538; EC 1.1.1.42): PVE73_RS12295 (WP_277367187.1, 403 aa)
- LeuB, Isocitrate dehydrogenase (COG0473; EC 1.1.1.42): PVE73_RS02630 (WP_277365453.1, 370 aa)
- SucA, 2-oxoglutarate dehydrogenase complex, dehydrogenase (E1) component (COG0567; EC 1.2.4.2): PVE73_RS02725 (WP_277365471.1, 995 aa)
- SucD, Succinyl-CoA synthetase, alpha subunit (COG0074; EC 6.2.1.5): PVE73_RS02720 (WP_277365470.1, 302 aa)
- SucC, Succinyl-CoA synthetase, beta subunit (COG0045; EC 6.2.1.5): PVE73_RS02710 (WP_277365468.1, 398 aa)
- SdhA, Succinate dehydrogenase, flavoprotein subunit (COG1053; EC 1.3.5.1): PVE73_RS02950 (WP_277365514.1, 611 aa), PVE73_RS06825 (WP_277366223.1, 505 aa)
- SdhB/FrdB, Succinate dehydrogenase, Fe-S protein subunit (COG0479; EC 1.3.5.1): PVE73_RS02945 (WP_277365513.1, 259 aa)
- TtdA, Fumarate hydratase class I, N-terminal domain (COG1951; EC 4.2.1.2): PVE73_RS08365 (WP_277366495.1, 289 aa), PVE73_RS22060 (WP_277364305.1, 289 aa)
- FumA, Fumarate hydratase class I, C-terminal domain (COG1838; EC 4.2.1.2): PVE73_RS08370 (WP_277366496.1, 224 aa), PVE73_RS22065 (WP_277364306.1, 209 aa)
- FumC, Fumarase hydratase, class II (COG0114; EC 4.2.1.2): PVE73_RS20760 (WP_277364064.1, 463 aa)
- Mdh, Malate dehydrogenase (COG0039; EC 1.1.1.37): PVE73_RS02705 (WP_277365467.1, 321 aa)
- AllD, Malate dehydrogenase (COG2055; EC 1.1.1.37): PVE73_RS02260 (WP_277365385.1, 333 aa), PVE73_RS08315 (WP_277366485.1, 363 aa)
Not found in this genome: AcnB (COG1049), IcdM (COG2838)
